XMP biosynthesis via salvage pathway in Halomonas nitroreducens

Class: Purine metabolism. Proteins placed by automatic annotation (unreviewed entries).

Sub-pathway: XMP from xanthine
Step 1 of 1: xanthine phosphoribosyltransferase (EC 2.4.2.22); hypoxanthine phosphoribosyltransferase (EC 2.4.2.8). Genes: gpt (EKG36_16270, A0A431V0A8)
  XMP + diphosphate = xanthine + 5-phospho-alpha-D-ribose 1-diphosphate [RHEA:10800]
  GMP + diphosphate = guanine + 5-phospho-alpha-D-ribose 1-diphosphate [RHEA:25424]
  IMP + diphosphate = hypoxanthine + 5-phospho-alpha-D-ribose 1-diphosphate [RHEA:17973]
